L-tryptophan biosynthesis in Marinihelvus fidelis

Class: Amino-acid biosynthesis. Proteins placed by automatic annotation (unreviewed entries).

Sub-pathway: L-tryptophan from chorismate
Step 1 of 5: anthranilate synthase (EC 4.1.3.27). Genes: trpE (F3N42_10665, A0A5N0T8L2)
  chorismate + L-glutamine = anthranilate + pyruvate + L-glutamate + H(+) [RHEA:21732]
Step 2 of 5: anthranilate phosphoribosyltransferase (EC 2.4.2.18). Genes: trpD (F3N42_10650, A0A5N0T7R7)
  N-(5-phospho-beta-D-ribosyl)anthranilate + diphosphate = 5-phospho-alpha-D-ribose 1-diphosphate + anthranilate [RHEA:11768]
Step 3 of 5: phosphoribosylanthranilate isomerase (EC 5.3.1.24). Genes: trpF (F3N42_07825, A0A5N0TBL6)
  N-(5-phospho-beta-D-ribosyl)anthranilate = 1-(2-carboxyphenylamino)-1-deoxy-D-ribulose 5-phosphate [RHEA:21540]
Step 4 of 5: indole-3-glycerol-phosphate synthase (EC 4.1.1.48). Genes: trpC (F3N42_10645, A0A5N0T787)
  1-(2-carboxyphenylamino)-1-deoxy-D-ribulose 5-phosphate + H(+) = (1S,2R)-1-C-(indol-3-yl)glycerol 3-phosphate + CO2 + H2O [RHEA:23476]
Step 5 of 5: tryptophan synthase (EC 4.2.1.20). Genes: trpA (F3N42_07815, A0A5N0TAM2), trpB (F3N42_07820, A0A5N0TDB9)
  (1S,2R)-1-C-(indol-3-yl)glycerol 3-phosphate + L-serine = D-glyceraldehyde 3-phosphate + L-tryptophan + H2O [RHEA:10532]
